# Protein biosynthesis > ribosome biogenesis > small ribosomal subunit (SSU) > SSU processome > pre-40S ribosomal subunit nuclear assembly > MPP10 module > assembly factor (Imp3)

Organism: Calamus simplicifolius
Source: MapMan bin assignment (PLAZA 5.0)

Genes assigned to this bin (2):
- CALSI_Maker00034261
- CALSI_Maker00032623

Identifier: 17.1.3.2.1.1.1
Parent bin: Protein biosynthesis > ribosome biogenesis > small ribosomal subunit (SSU) > SSU processome > pre-40S ribosomal subunit nuclear assembly > MPP10 module
